One subsystem of AGORA2 Lactobacillus farciminis KCTC 3681 DSM 20184, a genome-scale metabolic model of Lactobacillus farciminis KCTC 3681 DSM 20184, version 2.01: 11 reactions and 14 genes.
Reactions are grouped by the subsystem they have in other AGORA2 strains.

- N6-(1,2-Dicarboxyethyl)-AMP <-> AMP + Fumarate in the cytoplasm. adenylsuccinate lyase (EC 4.3.2.2), encoded by FC68_RS05430 or FC68_RS07605.
- (S)-2-[5-Amino-1-(5-phospho-D-ribosyl)imidazole-4-carboxamido]succinate <-> 5-Amino-1-(5-Phospho-D-ribosyl)imidazole-4-carboxamide + Fumarate in the cytoplasm. adenylosuccinate lyase (EC 4.3.2.2), encoded by FC68_RS07605 or FC68_RS05430.
- 10-Formyltetrahydrofolate + 5-Amino-1-(5-Phospho-D-ribosyl)imidazole-4-carboxamide <-> 5-Formamido-1-(5-phospho-D-ribosyl)imidazole-4-carboxamide + 5,6,7,8-Tetrahydrofolate in the cytoplasm. Phosphoribosylaminoimidazolecarboxamide Formyltransferase (EC 2.1.2.3), encoded by FC68_RS02280 and FC68_RS02280.
- Water + IMP <-> 5-Formamido-1-(5-phospho-D-ribosyl)imidazole-4-carboxamide in the cytoplasm. IMP Cyclohydrolase (EC 2.1.2.3, 3.5.4.10), encoded by FC68_RS02280 and FC68_RS02280.
- L-glutamine + Water + 5-Phospho-alpha-D-ribose 1-diphosphate -> L-glutamate + Diphosphate + 5-Phospho-beta-D-ribosylamine in the cytoplasm. Glutamine Phosphoribosyldiphosphate Amidotransferase (EC 2.4.2.14), encoded by FC68_RS02265.
- ATP + Glycine + 5-Phospho-beta-D-ribosylamine -> ADP + N1-(5-Phospho-D-ribosyl)glycinamide + proton + hydrogenphosphate in the cytoplasm. phosphoribosylglycinamide synthetase (EC 6.3.4.13), encoded by FC68_RS02285.
- 10-Formyltetrahydrofolate + N1-(5-Phospho-D-ribosyl)glycinamide -> N2-Formyl-N1-(5-phospho-D-ribosyl)glycinamide + proton + 5,6,7,8-Tetrahydrofolate in the cytoplasm. phosphoribosylglycinamide formyltransferase, irreversible (EC 2.1.2.2), encoded by FC68_RS02275.
- ATP + N2-Formyl-N1-(5-phospho-D-ribosyl)glycinamide + L-glutamine + Water -> ADP + 2-(Formamido)-N1-(5-phospho-D-ribosyl)acetamidine + L-glutamate + proton + hydrogenphosphate in the cytoplasm. Phosphoribosylformylglycinamidine Synthase (EC 6.3.5.3), encoded by FC68_RS02260 and FC68_RS02255 and FC68_RS02250.
- ATP + 2-(Formamido)-N1-(5-phospho-D-ribosyl)acetamidine -> ADP + 5-amino-1-(5-phospho-D-ribosyl)imidazole + 2 proton + hydrogenphosphate in the cytoplasm. phosphoribosylaminoimidazole synthase (EC 6.3.3.1), encoded by FC68_RS02270.
- 5-amino-1-(5-phospho-D-ribosyl)imidazole + ATP + Bicarbonate -> 5-amino-1-(5-phospho-D-ribosyl)imidazole-4-carboxylate + ADP + proton + hydrogenphosphate in the cytoplasm. Phosphoribosylaminoimidazole carboxylase (EC 4.1.1.21), encoded by FC68_RS02235 and (FC68_RS02240 or FC68_RS05425).
- 5-amino-1-(5-phospho-D-ribosyl)imidazole-4-carboxylate + L-aspartate + ATP -> (S)-2-[5-Amino-1-(5-phospho-D-ribosyl)imidazole-4-carboxamido]succinate + ADP + proton + hydrogenphosphate in the cytoplasm. phosphoribosylaminoimidazolesuccinocarboxamide synthase (EC 6.3.2.6), encoded by FC68_RS02245.

Subsystem: Purine synthesis